MapMan bin: protein > synthesis > ribosomal protein > eukaryotic > 40S subunit > S15A
Species: Chlamydomonas reinhardtii
Database: MapMan bin assignment (MapMan 3, JGI v5.5)
Identifier: 29.2.1.2.1.515
Parent bin: protein > synthesis > ribosomal protein > eukaryotic > 40S subunit

Genes assigned to this bin (1):
- CHLRE_05g234637v5 (ribosomal protein S15a)
